Sulfur relay system - Telluria mixta
KEGG pathway tmj04122
Organism: Telluria mixta (Prokaryotes > Bacteria > Betaproteobacteria > Telluria)
The steps and any description are KEGG's general ones. This genome's genes are matched to them by orthology.
Class: Genetic Information Processing > Folding, sorting and degradation

Interactions and regulation (reference wiring, genes placed by orthology):
Key: -> activation, -| inhibition, => induced expression, =| repressed expression, --- binding, -+- dissociation, ..> indirect effect, -/- lost interaction, ... state change.
P0M04_07390 [iscS]/P0M04_17860 [iscS] -> P0M04_04130 [TST]
P0M04_07390 [iscS]/P0M04_17860 [iscS] -> P0M04_01120 [tusA]
moaD --- moeB
moaD -> moaE
P0M04_19720 [ynjE] is linked to P0M04_07390 [iscS]/P0M04_17860 [iscS] (relation type not given)
P0M04_07390 [iscS]/P0M04_17860 [iscS] -> moeB

Genes:
P0M04_07390: aminotransferase class V-fold PLP-dependent enzyme [K04487; EC 2.8.1.7]
P0M04_17860: IscS subfamily cysteine desulfurase [K04487; EC 2.8.1.7]
P0M04_04130: sulfurtransferase [K01011; EC 2.8.1.1, 2.8.1.2]
P0M04_01120: sulfurtransferase TusA family protein [K04085; EC 2.8.1.-]
moaE (P0M04_19075): molybdopterin synthase catalytic subunit MoaE [K03635; EC 2.8.1.12]
moaA (P0M04_14955): GTP 3',8-cyclase MoaA [K03639; EC 4.1.99.22]
moaA (P0M04_20905): GTP 3',8-cyclase MoaA [K03639; EC 4.1.99.22]
moaA (P0M04_22580): GTP 3',8-cyclase MoaA [K03639; EC 4.1.99.22]
moaD (P0M04_27110): molybdopterin converting factor subunit 1 [K03636]
P0M04_19720: rhodanese-like domain-containing protein [K21028; EC 2.8.1.11]
moeB (P0M04_07930): molybdopterin-synthase adenylyltransferase MoeB [K21029; EC 2.7.7.80]
moaC (P0M04_11810): cyclic pyranopterin monophosphate synthase MoaC [K03637; EC 4.6.1.17]
mog (P0M04_12400): molybdopterin adenylyltransferase [K03831; EC 2.7.7.75]
thiS (P0M04_06745): sulfur carrier protein ThiS [K03154]
